Gut microbiome atlas model msp_0264: Folate biosynthesis
Organism: Parabacteroides sp. SN4 (metagenomic species pangenome msp_0264)
16 reactions.
The model file names no subsystems; reactions are grouped by the subsystem or pathway that their identifiers have in BiGG, VMH, KEGG or MetaCyc, so a group may be only a fragment of its pathway.

1. GTP 7,8-8,9-dihydrolase, EC 3.5.4.16
   H2O + GTP => Formamidopyrimidine nucleoside triphosphate  (cytosol)

2. Formamidopyrimidine nucleoside triphosphate 7,8-8,9-dihydrolase, EC 3.5.4.16
   H2O + Formamidopyrimidine nucleoside triphosphate <=> Formate + H+ + 2,5-Diaminopyrimidine nucleoside triphosphate  (cytosol)

3. GTP 7,8-8,9-dihydrolase, EC 3.5.4.16, 6.-.-.-
   2,5-Diaminopyrimidine nucleoside triphosphate <=> 2,5-Diamino-6-(5'-triphosphoryl-3',4'-trihydroxy-2'-oxopentyl)- amino-4-oxopyrimidine  (cytosol)

4. 2-Amino-4-hydroxy-6-(erythro-1,2,3-trihydroxypropyl), EC 3.5.4.16
   2,5-Diamino-6-(5'-triphosphoryl-3',4'-trihydroxy-2'-oxopentyl)- amino-4-oxopyrimidine => H2O + 7,8-Dihydroneopterin 3'-triphosphate  (cytosol)

5. 2-Amino-4-hydroxy-6-(erythro-1,2,3-trihydroxypropyl), EC 4.2.3.12
   7,8-Dihydroneopterin 3'-triphosphate <=> H+ + Triphosphate + 6-Pyruvoyltetrahydropterin  (cytosol)

6. 2-Amino-4-hydroxy-6-(erythro-1,2,3-trihydroxypropyl), EC 3.1.3.1
   3 H2O + 7,8-Dihydroneopterin 3'-triphosphate => 3 Phosphate + 3 H+ + Dihydroneopterin  (cytosol)

7. 2-Amino-4-hydroxy-6-(D-erythro-1,2,3-trihydroxypropyl)-7,8-, EC 4.1.2.25
   Dihydroneopterin <=> Glycolaldehyde + 6-hydroxymethyl dihydropterin  (cytosol)

8. 2-Amino-4-hydroxy-6-hydroxymethyl-7,8-dihydropteridine:4-, EC 2.5.1.15
   ABEE + 6-hydroxymethyl dihydropterin => H2O + Dihydropteroate  (cytosol)

9. 7,8-dihydropteroate:L-glutamate ligase (ADP-forming), EC 6.3.2.12, 6.3.2.17
   ATP + L-Glutamate + Dihydropteroate => ADP + Phosphate + H+ + Dihydrofolate  (cytosol)

10. ATP:2-amino-4-hydroxy-6-hydroxymethyl-7,8-dihydropteridine, EC 2.7.6.3
   ATP + 6-hydroxymethyl dihydropterin => AMP + 2-Amino-4-hydroxy-6-hydroxymethyl-7-8-dihydropteridinediphosphate  (cytosol)

11. 2-Amino-4-hydroxy-6-hydroxymethyl-7,8-dihydropteridine-, EC 2.5.1.15
   ABEE + 2-Amino-4-hydroxy-6-hydroxymethyl-7-8-dihydropteridinediphosphate => PPi + Dihydropteroate  (cytosol)

12. chorismate:L-glutamine aminotransferase, EC 2.6.1.85
   L-Glutamine + Chorismate => L-Glutamate + ADC  (cytosol)

13. Tetrahydrofolate:L-glutamate gamma-ligase (ADP-forming), EC 6.3.2.17
   ATP + L-Glutamate + Tetrahydrofolate => ADP + Phosphate + H+ + THF-L-glutamate  (cytosol)

14. 4-amino-4-deoxychorismate pyruvate-lyase, EC 4.1.3.38
   ADC => Pyruvate + H+ + ABEE  (cytosol)

15. NADH:6,7-dihydropteridine oxidoreductase, EC 1.5.1.34
   NADH + H+ + Dihydrobiopterin => NAD + Tetrahydrobiopterin  (cytosol)

16. NADPH:6,7-dihydropteridine oxidoreductase, EC 1.5.1.34
   NADPH + H+ + Dihydrobiopterin => NADP + Tetrahydrobiopterin  (cytosol)